fluoxetine pharmacokinetics pathway
Sus scrofa, Rat Genome Database Pathway Ontology annotations

The pathway of processing - absorption, distribution, metabolism or elimination - of fluoxetine. Genetic variations can result in changes in the availability of the drug.

Identifier: PW:0002029
Parent terms: is a fluoxetine drug pathway
Evidence codes: ISO sequence orthology

Genes annotated directly: ISO from SMPDB (4):
- SLC6A4 (solute carrier family 6 member 4)
- CYP2C49 (cytochrome P450 family 2 subfamily C member 49)
- CYP2D6 (cytochrome P450 family 2 subfamily D member 6)
- CYP3A22 (cytochrome P450 family 3 subfamily A member 22)
